Isopentenyl diphosphate biosynthesis via DXP pathway in Corynebacterium pilosum

Class: Isoprenoid biosynthesis. Proteins placed by automatic annotation (unreviewed entries).

Sub-pathway: isopentenyl diphosphate from 1-deoxy-D-xylulose 5-phosphate
Step 1 of 6: 1-deoxy-D-xylulose-5-phosphate reductoisomerase (EC 1.1.1.267). Genes: dxr (NCTC11862_00076, A0A376CIJ5)
  2-C-methyl-D-erythritol 4-phosphate + NADP(+) = 1-deoxy-D-xylulose 5-phosphate + NADPH + H(+) [RHEA:13717]
Step 2 of 6: 2-C-methyl-D-erythritol 4-phosphate cytidylyltransferase (EC 2.7.7.60). Genes: ispD (NCTC11862_00601, A0A376CKI3)
  2-C-methyl-D-erythritol 4-phosphate + CTP + H(+) = 4-CDP-2-C-methyl-D-erythritol + diphosphate [RHEA:13429]
Step 3 of 6: 4-(cytidine 5'-diphospho)-2-C-methyl-D-erythritol kinase (EC 2.7.1.148). Genes: ispE (NCTC11862_01806, A0A376CNJ0)
  4-CDP-2-C-methyl-D-erythritol + ATP = 4-CDP-2-C-methyl-D-erythritol 2-phosphate + ADP + H(+) [RHEA:18437]
Step 4 of 6: 2-C-methyl-D-erythritol 2,4-cyclodiphosphate synthase (EC 4.6.1.12). Genes: ispF (NCTC11862_00600, A0A376CK71)
  4-CDP-2-C-methyl-D-erythritol 2-phosphate = 2-C-methyl-D-erythritol 2,4-cyclic diphosphate + CMP [RHEA:23864]
Step 5 of 6: (E)-4-hydroxy-3-methylbut-2-enyl-diphosphate synthase (flavodoxin) (EC 1.17.7.3). Genes: ispG (NCTC11862_00074, A0A376CJ00)
  (2E)-4-hydroxy-3-methylbut-2-enyl diphosphate + oxidized [flavodoxin] + H2O + 2 H(+) = 2-C-methyl-D-erythritol 2,4-cyclic diphosphate + reduced [flavodoxin] [RHEA:43604]
Step 6 of 6: 4-hydroxy-3-methylbut-2-enyl diphosphate reductase (EC 1.17.7.4). Genes: ispH (NCTC11862_01910, A0A376CP93)
  isopentenyl diphosphate + 2 oxidized [2Fe-2S]-[ferredoxin] + H2O = (2E)-4-hydroxy-3-methylbut-2-enyl diphosphate + 2 reduced [2Fe-2S]-[ferredoxin] + 2 H(+) [RHEA:24488]
  dimethylallyl diphosphate + 2 oxidized [2Fe-2S]-[ferredoxin] + H2O = (2E)-4-hydroxy-3-methylbut-2-enyl diphosphate + 2 reduced [2Fe-2S]-[ferredoxin] + 2 H(+) [RHEA:24825]
